Organism: Brassica rapa
Source: MapMan bin assignment (PLAZA 5.0)

Genes assigned to this bin (2):
- BraA06t24861Z
- BraA08t34821Z

MapMan bin: RNA biosynthesis > organelle machinery > RNA polymerase activities > plastid-encoded RNA polymerase (PEP) complex > essential co-factor components > component PAP8/TAC6
Identifier: 15.6.1.2.2.8
Parent bin: RNA biosynthesis > organelle machinery > RNA polymerase activities > plastid-encoded RNA polymerase (PEP) complex > essential co-factor components
